Organism: Sphingobium cupriresistens LL01. Proteins placed by automatic annotation (unreviewed entries).

Sub-pathway: L-histidine from 5-phospho-alpha-D-ribose 1-diphosphate
Step 1 of 9: ATP phosphoribosyltransferase (EC 2.4.2.17). Genes: hisG (V473_17245, A0A0J7XQP0)
  1-(5-phospho-beta-D-ribosyl)-ATP + diphosphate = 5-phospho-alpha-D-ribose 1-diphosphate + ATP [RHEA:18473]
Step 2 of 9: phosphoribosyl-ATP diphosphatase (EC 3.6.1.31). Genes: hisE (V473_16165, A0A0J7XPX8)
  1-(5-phospho-beta-D-ribosyl)-ATP + H2O = 1-(5-phospho-beta-D-ribosyl)-5'-AMP + diphosphate + H(+) [RHEA:22828]
Step 3 of 9: phosphoribosyl-AMP cyclohydrolase (EC 3.5.4.19); phosphoribosyl-ATP diphosphatase (EC 3.6.1.31). Genes: hisI (V473_09795, A0A0J7Y3I3)
  1-(5-phospho-beta-D-ribosyl)-5'-AMP + H2O = 1-(5-phospho-beta-D-ribosyl)-5-[(5-phospho-beta-D-ribosylamino)methylideneamino]imidazole-4-carboxamide [RHEA:20049]
  1-(5-phospho-beta-D-ribosyl)-ATP + H2O = 1-(5-phospho-beta-D-ribosyl)-5'-AMP + diphosphate + H(+) [RHEA:22828]
Step 4 of 9: 1-(5-phosphoribosyl)-5-[(5-phosphoribosylamino)methylideneamino]imidazole-4-carboxamide isomerase (EC 5.3.1.16). Genes: hisA (V473_16150, A0A0J7XQ29)
  1-(5-phospho-beta-D-ribosyl)-5-[(5-phospho-beta-D-ribosylamino)methylideneamino]imidazole-4-carboxamide = 5-[(5-phospho-1-deoxy-D-ribulos-1-ylimino)methylamino]-1-(5-phospho-beta-D-ribosyl)imidazole-4-carboxamide [RHEA:15469]
Step 5 of 9: imidazole glycerol-phosphate synthase (EC 4.3.2.10). Genes: hisF (V473_16155, A0A0J8AFV4)
  5-[(5-phospho-1-deoxy-D-ribulos-1-ylimino)methylamino]-1-(5-phospho-beta-D-ribosyl)imidazole-4-carboxamide + L-glutamine = D-erythro-1-(imidazol-4-yl)glycerol 3-phosphate + 5-amino-1-(5-phospho-beta-D-ribosyl)imidazole-4-carboxamide + L-glutamate + H(+) [RHEA:24793]
Step 5 of 9: imidazole glycerol-phosphate synthase (EC 4.3.2.10); glutaminase (EC 3.5.1.2). Genes: hisH (V473_16145, A0A0J7XRQ8)
  5-[(5-phospho-1-deoxy-D-ribulos-1-ylimino)methylamino]-1-(5-phospho-beta-D-ribosyl)imidazole-4-carboxamide + L-glutamine = D-erythro-1-(imidazol-4-yl)glycerol 3-phosphate + 5-amino-1-(5-phospho-beta-D-ribosyl)imidazole-4-carboxamide + L-glutamate + H(+) [RHEA:24793]
  L-glutamine + H2O = L-glutamate + NH4(+) [RHEA:15889]
Step 6 of 9: imidazoleglycerol-phosphate dehydratase (EC 4.2.1.19). Genes: hisB (V473_16135, A0A0J7XP66)
  D-erythro-1-(imidazol-4-yl)glycerol 3-phosphate = 3-(imidazol-4-yl)-2-oxopropyl phosphate + H2O [RHEA:11040]
Step 7 of 9: histidinol-phosphate transaminase (EC 2.6.1.9). Genes: hisC (V473_00500, A0A0J8AQU8)
  L-histidinol phosphate + 2-oxoglutarate = 3-(imidazol-4-yl)-2-oxopropyl phosphate + L-glutamate [RHEA:23744]
Step 9 of 9: histidinol dehydrogenase (EC 1.1.1.23). Genes: hisD (V473_17240, A0A0J7XSC8)
  L-histidinol + 2 NAD(+) + H2O = L-histidine + 2 NADH + 3 H(+) [RHEA:20641]

Pathway: L-histidine biosynthesis (amino-acid biosynthesis) in Sphingobium cupriresistens LL01.
